bergamotene biosynthesis I

Organism: Zea mays CML277
Source: MaizeGDB_E2P2_CML277 E2P2 pathway table (computationally predicted pathway/genome database)

Reaction steps:
1. (2E,6E)-farnesyl diphosphate => (-)-exo-α-bergamotene + diphosphate (EC 4.2.3.81; RXN-8621)
   enzyme: exo-alpha-bergamotene synthase, encoded by Zm00024ab424710

Genes (1): Zm00024ab424710

Identifier: PWY-6243
Pathway class: Bergamotene Biosynthesis
Linked pathways: (2E,6E)-farnesyl diphosphate -> trans, trans-farnesyl diphosphate biosynthesis
Expected taxonomic range: Viridiplantae
Expected taxonomic range: Viridiplantae
References: PMID 16418295, 17662687, 17829213

Summary (from the reference record of this pathway):
General Background The term "indirect defense" is used to describe a defense mechanism used by certain plants, in which herbivore damage induces the emission of volatile organic compounds that attract natural enemies of the herbivores [PMID 7753779, 11251117]. One of the plants that employ indirect defense is maize. After herbivory by lepidopteran larvae, maize releases a mixture of volatiles that is highly attractive to females of various parasitic wasp species including the braconid wasp Cotesia marginiventris [PMID 17829213]. The volatile oil mixture is complex, and contains a large number of mono- and sesquiterpenes, lipoxygenase pathway products, and indole. However, herbivore attack on the inbred line B73 induces a group of volatiles that includes only (E)-β-farnesene, (-)-exo-α-bergamotene, and seven additional sesquiterpene hydrocarbons in a fixed relative proportion [PMID 16418295]. Bergamotenes are sesquiterpenoids that are components of volatile oils from a number of plants. They function as insect repellents in some plants, although they may also function as attractants for certain organisms. There are several isomers of bergamotene, including (-)-endo-α-bergamotene, (+)-endo-β-bergamotene, (-)-exo-α-bergamotene and (+)-exo-beta-bergamotene. About This Pathway G-9837, a gene similar to terpene synthases, was isolated from a maize ESTs library [PMID 16418295] and shown to be responsible for the synthesis of the comnpounds in the volatile oil mixture. The gene was introduced into Arabidopsis thaliana for analysis of the mixture of sesquiterpenes produced by it's product, and the recombinant enzyme was shown to utilize (2E,6E)-farnesyl diphosphate and produce mainly (E)-β-farnesene and (-)-exo-α-bergamotene [PMID 16418295]. Another gene encoding a sesquiterpene synthase, G-11317, was cloned from lavender (Lavandula angustifolia) leaves and flowers. The enzyme transformed farnesyl diphosphate mainly to (-)-exo-α-bergamotene (74% of all products), and represented the first reported trans-α-bergamotene synthase [PMID 17662687]. A hexane extract from flowers of Lavandula angustifolia confirmed the presence of (-)-exo-α-bergamotene.
